Glycine, serine, alanine, and threonine metabolism in Turneriella parva DSM 21527
Subsystem of EMBL GEMs Turneriella parva DSM 21527, a genome-scale metabolic model of Turneriella parva DSM 21527. It holds 3 reactions and 2 genes.
The model file names no subsystems; reactions are grouped by the subsystem or pathway that their identifiers have in BiGG, VMH, KEGG or MetaCyc, so a group may be only a fragment of its pathway.

- L-Homoserine + NAD+ ⇌ L-Aspartate 4-semialdehyde + H+ + NADH in the cytosol. HSDx (EC 1.1.1.3), encoded by WP_041948524.1.
- L-Allo-threonine → Acetaldehyde + Glycine in the cytosol. L-allo-Threonine Aldolase (EC 4.1.2.5), encoded by WP_014804329.1.
- L-Threonine → Acetaldehyde + Glycine in the cytosol. Threonine aldolase (EC 4.1.2.5), encoded by WP_014804329.1.